Clusters of the STRING functional association network
Organism: Massilia sp. KIM
Each line gives the genes, then the name.

OON64549.1 (Acetolactate synthase, large subunit, biosynthetic type); OON62094.1 (Acetolactate synthase small subunit); ilvC (Ketol-acid reductoisomerase); leuA (2-isopropylmalate synthase); OON62201.1 (Acetolactate synthase, large subunit, biosynthetic type); OON63958.1 (Tartrate dehydrogenase); OON64015.1 (Dihydroxy-acid dehydratase); OON64309.1 (Thiamine pyrophosphate-binding protein); ilvD-2 (Dihydroxy-acid dehydratase); leuC (3-isopropylmalate dehydratase large subunit); leuD (3-isopropylmalate dehydratase small subunit); leuB (3-isopropylmalate dehydrogenase) -> Branched-chain amino acid biosynthetic process
OON64549.1 (Acetolactate synthase, large subunit, biosynthetic type); OON62094.1 (Acetolactate synthase small subunit); ilvC (Ketol-acid reductoisomerase); leuA (2-isopropylmalate synthase); leuC (3-isopropylmalate dehydratase large subunit); leuD (3-isopropylmalate dehydratase small subunit); leuB (3-isopropylmalate dehydrogenase) -> Leucine biosynthesis, and Acetolactate synthase activity
OON63123.1 (L-serine ammonia-lyase); serC (Phosphoserine transaminase); ilvA (Threonine ammonia-lyase, biosynthetic); OON59247.1 (3-phosphoglycerate dehydrogenase); OON59347.1 (Glyoxylate/hydroxypyruvate reductase A) -> Ammonia-lyase activity, and Pyridoxine metabolic process
OON63156.1 (O-acetylhomoserine aminocarboxypropyltransferase); OON63252.1 (Cystathionine beta-lyase); OON63371.1 (5-methyltetrahydropteroyltriglutamate-- homocysteine methyltransferase); cysS (cysteine--tRNA ligase); OON64688.1 (Serine O-acetyltransferase); OON63765.1 (Cystathionine beta-synthase); OON63766.1 (Cystathionine beta-lyase); OON63864.1 (Cysteine synthase B); OON64774.1 (Methionine synthase); OON64489.1 (Methionine biosynthesis protein MetW); metXS (Homoserine O-acetyltransferase); OON60485.1 (Cysteine synthase A); cysS-2 (cysteine--tRNA ligase); OON61247.1 (Hypothetical protein); OON59670.1 (Serine acetyltransferase); metE (5-methyltetrahydropteroyltriglutamate-- homocysteine S-methyltransfera); OON60036.1 (Methylenetetrahydrofolate reductase [NAD(P)H]); ahcY (Adenosylhomocysteinase); metK (Methionine adenosyltransferase); OON59436.1 (CoA-binding protein) -> Sulfur amino acid metabolic process, and Cysteine-tRNA ligase
OON63156.1 (O-acetylhomoserine aminocarboxypropyltransferase); OON63252.1 (Cystathionine beta-lyase); OON63371.1 (5-methyltetrahydropteroyltriglutamate-- homocysteine methyltransferase); OON63765.1 (Cystathionine beta-synthase); OON63766.1 (Cystathionine beta-lyase); OON64774.1 (Methionine synthase); OON64489.1 (Methionine biosynthesis protein MetW); metXS (Homoserine O-acetyltransferase); OON61247.1 (Hypothetical protein); metE (5-methyltetrahydropteroyltriglutamate-- homocysteine S-methyltransfera); OON60036.1 (Methylenetetrahydrofolate reductase [NAD(P)H]); ahcY (Adenosylhomocysteinase); metK (Methionine adenosyltransferase); OON59436.1 (CoA-binding protein) -> Sulfur amino acid metabolic process, and One-carbon metabolism
OON63252.1 (Cystathionine beta-lyase); OON63371.1 (5-methyltetrahydropteroyltriglutamate-- homocysteine methyltransferase); OON63765.1 (Cystathionine beta-synthase); OON63766.1 (Cystathionine beta-lyase); OON64774.1 (Methionine synthase); OON60036.1 (Methylenetetrahydrofolate reductase [NAD(P)H]) -> Sulfur amino acid metabolic process
OON63156.1 (O-acetylhomoserine aminocarboxypropyltransferase); OON64489.1 (Methionine biosynthesis protein MetW); metXS (Homoserine O-acetyltransferase); OON61247.1 (Hypothetical protein); OON59436.1 (CoA-binding protein) -> Cys/Met metabolism, pyridoxal phosphate-dependent enzyme, and Methionine biosynthesis protein MetW
cysS (cysteine--tRNA ligase); OON64688.1 (Serine O-acetyltransferase); OON63864.1 (Cysteine synthase B); OON60485.1 (Cysteine synthase A); cysS-2 (cysteine--tRNA ligase); OON59670.1 (Serine acetyltransferase) -> Cysteine biosynthetic process from serine, and Cysteine-tRNA ligase
OON62237.1 (2-aminoadipate aminotransferase); OON62238.1 (Hypothetical protein); OON62239.1 (Hypothetical protein); OON62240.1 (EamA family transporter); OON62241.1 (GntR family transcriptional regulator) -> L-threonine ammonia-lyase activity, and Aminotransferase, class I/classII
hisZ (ATP phosphoribosyltransferase regulatory subunit); OON64667.1 (Phosphoserine phosphatase SerB); hisE (phosphoribosyl-ATP diphosphatase); hisI (phosphoribosyl-AMP cyclohydrolase); hisF (Imidazole glycerol phosphate synthase subunit HisF); hisA (1-(5-phosphoribosyl)-5-[(5- phosphoribosylamino)methylideneamino]imida); hisH (Imidazole glycerol phosphate synthase subunit HisH); hisB (Imidazoleglycerol-phosphate dehydratase); hisC-2 (Histidinol-phosphate transaminase); OON59290.1 (Site-specific DNA-methyltransferase); hisD (Histidinol dehydrogenase); hisG (ATP phosphoribosyltransferase); murA (UDP-N-acetylglucosamine 1-carboxyvinyltransferase); OON59294.1 (BolA family transcriptional regulator); OON59295.1 (Metal-dependent hydrolase); OON59296.1 (ABC transporter ATP-binding protein) -> Histidine biosynthesis, and BolA protein
hisZ (ATP phosphoribosyltransferase regulatory subunit); hisE (phosphoribosyl-ATP diphosphatase); hisI (phosphoribosyl-AMP cyclohydrolase); hisF (Imidazole glycerol phosphate synthase subunit HisF); hisA (1-(5-phosphoribosyl)-5-[(5- phosphoribosylamino)methylideneamino]imida); hisH (Imidazole glycerol phosphate synthase subunit HisH); hisB (Imidazoleglycerol-phosphate dehydratase); hisC-2 (Histidinol-phosphate transaminase); hisD (Histidinol dehydrogenase); hisG (ATP phosphoribosyltransferase) -> Histidine biosynthesis
hisE (phosphoribosyl-ATP diphosphatase); hisI (phosphoribosyl-AMP cyclohydrolase); hisF (Imidazole glycerol phosphate synthase subunit HisF); hisA (1-(5-phosphoribosyl)-5-[(5- phosphoribosylamino)methylideneamino]imida); hisH (Imidazole glycerol phosphate synthase subunit HisH) -> Histidine biosynthesis
OON59290.1 (Site-specific DNA-methyltransferase); murA (UDP-N-acetylglucosamine 1-carboxyvinyltransferase); OON59294.1 (BolA family transcriptional regulator); OON59295.1 (Metal-dependent hydrolase); OON59296.1 (ABC transporter ATP-binding protein) -> Mixed, incl. BolA protein, and ABC-2 transporter
OON62066.1 (Gamma-glutamylcyclotransferase); OON62067.1 (LysR family transcriptional regulator); OON62068.1 (2-keto-4-pentenoate hydratase); OON62069.1 (Maleylacetoacetate isomerase); OON62070.1 (Hypothetical protein); hmgA (Homogentisate 1,2-dioxygenase); OON62920.1 (4-hydroxyphenylpyruvate dioxygenase); OON63046.1 (Aldehyde dehydrogenase (NADP(+))); OON64739.1 (Fumarylacetoacetate hydrolase); OON60553.1 (2-hydroxyhepta-2,4-diene-1,7-dioate isomerase); OON60981.1 (Fumarylacetoacetate hydrolase) -> Mixed, incl. Fumarylacetoacetase-like, C-terminal, and Tyrosine metabolic process
OON62068.1 (2-keto-4-pentenoate hydratase); OON62069.1 (Maleylacetoacetate isomerase); hmgA (Homogentisate 1,2-dioxygenase); OON62920.1 (4-hydroxyphenylpyruvate dioxygenase); OON60981.1 (Fumarylacetoacetate hydrolase) -> Styrene degradation, and Glutathione S-transferase, N-terminal domain
OON62030.1 (Alpha/beta hydrolase); OON62065.1 (Hypothetical protein); pncB (Nicotinate phosphoribosyltransferase); OON62533.1 (NAD-dependent deacetylase); OON62534.1 (Phosphohydrolase); OON62761.1 (Hypothetical protein); cobB (NAD-dependent deacetylase); OON63126.1 (DNA-binding protein); OON63138.1 (Nicotinamidase); OON63190.1 (DNA internalization-related competence protein ComEC/Rec2); OON63334.1 (S9 family peptidase); OON63335.1 (Hypothetical protein); OON63336.1 (Hydrolase); OON63337.1 (MFS transporter); OON63338.1 (EamA family transporter); OON63444.1 (RNA-binding protein); nadE (NAD(+) synthase); trmJ (tRNA (cytosine(32)/uridine(32)-2'-O)-methyltransferase TrmJ); OON63632.1 (GDP-mannose pyrophosphatase); OON64167.1 (Competence/damage-inducible protein A); OON64344.1 (Amidophosphoribosyltransferase); nudJ (NUDIX hydrolase); OON60360.1 (NAD(P) transhydrogenase subunit alpha); OON60361.1 (NAD(P)(+) transhydrogenase); OON60362.1 (NAD synthetase); OON60363.1 (Hypothetical protein); OON60374.1 (Hydrolase); OON60490.1 (Damage-inducible protein CinA); rppH (RNA pyrophosphohydrolase); OON60801.1 (Septum formation inhibitor Maf); rlmH (23S rRNA (pseudouridine(1915)-N(3))-methyltransferase RlmH); nadD (Nicotinate-nicotinamide nucleotide adenylyltransferase); hemF (Coproporphyrinogen III oxidase); OON60807.1 (Hypothetical protein); OON60808.1 (Hypothetical protein); OON60809.1 (EamA family transporter); OON60811.1 (Quinone oxidoreductase); OON60812.1 (Beta-glucuronidase); OON60813.1 (Beta-glucosidase); OON60814.1 (GntR family transcriptional regulator); gudD (Glucarate dehydratase); OON60923.1 (Hypothetical protein); OON60977.1 (S49 family peptidase); OON59696.1 (Isochorismatase); OON59277.1 (Peptidase); OON59440.1 (Nucleoid occlusion factor SlmA); OON59594.1 (Pyrimidine 5'-nucleotidase); OON59442.1 (Hypothetical protein); OON59190.1 (NADH pyrophosphatase) -> Mixed, incl. Nicotinate and nicotinamide metabolism, and NUDIX domain
OON62030.1 (Alpha/beta hydrolase); OON62065.1 (Hypothetical protein); pncB (Nicotinate phosphoribosyltransferase); OON62533.1 (NAD-dependent deacetylase); OON62534.1 (Phosphohydrolase); OON62761.1 (Hypothetical protein); cobB (NAD-dependent deacetylase); OON63126.1 (DNA-binding protein); OON63138.1 (Nicotinamidase); OON63334.1 (S9 family peptidase); OON63335.1 (Hypothetical protein); OON63336.1 (Hydrolase); OON63337.1 (MFS transporter); OON63338.1 (EamA family transporter); nadE (NAD(+) synthase); trmJ (tRNA (cytosine(32)/uridine(32)-2'-O)-methyltransferase TrmJ); OON63632.1 (GDP-mannose pyrophosphatase); OON64167.1 (Competence/damage-inducible protein A); nudJ (NUDIX hydrolase); OON60360.1 (NAD(P) transhydrogenase subunit alpha); OON60361.1 (NAD(P)(+) transhydrogenase); OON60362.1 (NAD synthetase); OON60363.1 (Hypothetical protein); OON60374.1 (Hydrolase); OON60490.1 (Damage-inducible protein CinA); rppH (RNA pyrophosphohydrolase); OON59696.1 (Isochorismatase); OON59277.1 (Peptidase); OON59440.1 (Nucleoid occlusion factor SlmA); OON59594.1 (Pyrimidine 5'-nucleotidase); OON59442.1 (Hypothetical protein); OON59190.1 (NADH pyrophosphatase) -> Mixed, incl. Nicotinate and nicotinamide metabolism, and NUDIX domain
OON62030.1 (Alpha/beta hydrolase); OON62065.1 (Hypothetical protein); pncB (Nicotinate phosphoribosyltransferase); OON62533.1 (NAD-dependent deacetylase); OON62534.1 (Phosphohydrolase); OON62761.1 (Hypothetical protein); cobB (NAD-dependent deacetylase); OON63126.1 (DNA-binding protein); OON63138.1 (Nicotinamidase); nadE (NAD(+) synthase); trmJ (tRNA (cytosine(32)/uridine(32)-2'-O)-methyltransferase TrmJ); OON63632.1 (GDP-mannose pyrophosphatase); OON64167.1 (Competence/damage-inducible protein A); nudJ (NUDIX hydrolase); OON60360.1 (NAD(P) transhydrogenase subunit alpha); OON60361.1 (NAD(P)(+) transhydrogenase); OON60362.1 (NAD synthetase); OON60363.1 (Hypothetical protein); OON60374.1 (Hydrolase); OON60490.1 (Damage-inducible protein CinA); rppH (RNA pyrophosphohydrolase); OON59696.1 (Isochorismatase); OON59277.1 (Peptidase); OON59440.1 (Nucleoid occlusion factor SlmA); OON59594.1 (Pyrimidine 5'-nucleotidase); OON59442.1 (Hypothetical protein); OON59190.1 (NADH pyrophosphatase) -> Mixed, incl. Nicotinate and nicotinamide metabolism, and NUDIX domain
OON62065.1 (Hypothetical protein); pncB (Nicotinate phosphoribosyltransferase); OON62533.1 (NAD-dependent deacetylase); OON62534.1 (Phosphohydrolase); OON62761.1 (Hypothetical protein); cobB (NAD-dependent deacetylase); OON63126.1 (DNA-binding protein); OON63138.1 (Nicotinamidase); nadE (NAD(+) synthase); trmJ (tRNA (cytosine(32)/uridine(32)-2'-O)-methyltransferase TrmJ); OON63632.1 (GDP-mannose pyrophosphatase); OON64167.1 (Competence/damage-inducible protein A); nudJ (NUDIX hydrolase); OON60360.1 (NAD(P) transhydrogenase subunit alpha); OON60361.1 (NAD(P)(+) transhydrogenase); OON60362.1 (NAD synthetase); OON60363.1 (Hypothetical protein); OON60374.1 (Hydrolase); OON60490.1 (Damage-inducible protein CinA); rppH (RNA pyrophosphohydrolase); OON59696.1 (Isochorismatase); OON59190.1 (NADH pyrophosphatase) -> Mixed, incl. Pyridine nucleotide metabolic process, and NUDIX domain
OON62065.1 (Hypothetical protein); pncB (Nicotinate phosphoribosyltransferase); OON62761.1 (Hypothetical protein); cobB (NAD-dependent deacetylase); OON63126.1 (DNA-binding protein); OON63138.1 (Nicotinamidase); nadE (NAD(+) synthase); trmJ (tRNA (cytosine(32)/uridine(32)-2'-O)-methyltransferase TrmJ); OON63632.1 (GDP-mannose pyrophosphatase); OON64167.1 (Competence/damage-inducible protein A); OON60374.1 (Hydrolase); OON60490.1 (Damage-inducible protein CinA); rppH (RNA pyrophosphohydrolase); OON59696.1 (Isochorismatase); OON59190.1 (NADH pyrophosphatase) -> Pyridine nucleotide metabolic process, and NUDIX domain
OON62065.1 (Hypothetical protein); cobB (NAD-dependent deacetylase); OON63126.1 (DNA-binding protein); nadE (NAD(+) synthase); OON63632.1 (GDP-mannose pyrophosphatase); OON64167.1 (Competence/damage-inducible protein A); OON60374.1 (Hydrolase); OON60490.1 (Damage-inducible protein CinA); rppH (RNA pyrophosphohydrolase); OON59190.1 (NADH pyrophosphatase) -> Pyridine nucleotide metabolic process, and Sir2 family
OON62065.1 (Hypothetical protein); cobB (NAD-dependent deacetylase); OON63126.1 (DNA-binding protein); nadE (NAD(+) synthase); OON63632.1 (GDP-mannose pyrophosphatase) -> Mixed, incl. Sir2 family, and NAD synthase
nudJ (NUDIX hydrolase); OON60360.1 (NAD(P) transhydrogenase subunit alpha); OON60361.1 (NAD(P)(+) transhydrogenase); OON60362.1 (NAD synthetase); OON60363.1 (Hypothetical protein) -> NAD(P)+ transhydrogenase activity, and NUDIX domain
gltX (glutamate--tRNA ligase); efp (Elongation factor P); map (Type I methionyl aminopeptidase); rpsK (30S ribosomal protein S11); rplN (50S ribosomal protein L14); rpsC (30S ribosomal protein S3); rpsS (30S ribosomal protein S19); rplD (50S ribosomal protein L4); OON59906.1 (Hypothetical protein); rpsJ (30S ribosomal protein S10); fusA-2 (Translation elongation factor G); infA-3 (Translation initiation factor IF-1) -> rRNA-binding, and Elongation factor
OON63334.1 (S9 family peptidase); OON63335.1 (Hypothetical protein); OON63336.1 (Hydrolase); OON63337.1 (MFS transporter); OON63338.1 (EamA family transporter) -> Mixed, incl. Ribonuclease H domain, and Peptidase S9, serine active site
OON63190.1 (DNA internalization-related competence protein ComEC/Rec2); OON64344.1 (Amidophosphoribosyltransferase); OON60801.1 (Septum formation inhibitor Maf); rlmH (23S rRNA (pseudouridine(1915)-N(3))-methyltransferase RlmH); nadD (Nicotinate-nicotinamide nucleotide adenylyltransferase); hemF (Coproporphyrinogen III oxidase); OON60807.1 (Hypothetical protein); OON60808.1 (Hypothetical protein); OON60809.1 (EamA family transporter); OON60811.1 (Quinone oxidoreductase); OON60812.1 (Beta-glucuronidase); OON60813.1 (Beta-glucosidase); OON60814.1 (GntR family transcriptional regulator); gudD (Glucarate dehydratase); OON60923.1 (Hypothetical protein) -> Mixed, incl. Other glycan degradation, and Maf-like protein
rlmH (23S rRNA (pseudouridine(1915)-N(3))-methyltransferase RlmH); nadD (Nicotinate-nicotinamide nucleotide adenylyltransferase); hemF (Coproporphyrinogen III oxidase); OON60807.1 (Hypothetical protein); OON60808.1 (Hypothetical protein); OON60809.1 (EamA family transporter); OON60811.1 (Quinone oxidoreductase) -> Mixed, incl. Cytidylyltransferase-like, and Coproporphyrinogen oxidase activity
rpsK (30S ribosomal protein S11); rplN (50S ribosomal protein L14); rpsC (30S ribosomal protein S3); rpsS (30S ribosomal protein S19); rplD (50S ribosomal protein L4); OON59906.1 (Hypothetical protein); rpsJ (30S ribosomal protein S10) -> Mixed, incl. mRNA binding, and Ribonucleoprotein complex
OON62121.1 (Peptidase M16); OON62122.1 (Peptidase M16); nuoA (NADH-quinone oxidoreductase subunit A); nuoB (NADH dehydrogenase); nuoC (NADH-quinone oxidoreductase subunit C); nuoD (NADH dehydrogenase); OON62134.1 (NADH-quinone oxidoreductase subunit E); OON62135.1 (NADH-quinone oxidoreductase subunit F); OON62136.1 (NADH-quinone oxidoreductase subunit G); nuoH (NADH-quinone oxidoreductase subunit H); nuoI (NADH-quinone oxidoreductase subunit I); OON62139.1 (NADH:ubiquinone oxidoreductase subunit J); nuoK (NADH-quinone oxidoreductase subunit K); OON62141.1 (NADH-quinone oxidoreductase subunit L); OON62142.1 (NADH-quinone oxidoreductase subunit M); nuoN (NADH-quinone oxidoreductase subunit N); OON62154.1 (Derived by automated computational analysis using gene prediction meth); OON62441.1 (Hypothetical protein); OON62931.1 (Arabinose ABC transporter permease); OON62932.1 (Ubiquinol oxidase subunit II); OON62933.1 (Cytochrome o ubiquinol oxidase subunit I); OON62934.1 (Cytochrome o ubiquinol oxidase subunit III); OON62935.1 (Cytochrome o ubiquinol oxidase subunit IV); OON62936.1 (Hypothetical protein); OON62937.1 (Histidine kinase); OON62938.1 (Two-component system response regulator); OON64633.1 (Cytochrome c family protein); OON64650.1 (NmrA family transcriptional regulator); OON63680.1 (Peptidase M16); OON63925.1 (Pseudouridine synthase); ctaB (Protoheme IX farnesyltransferase); OON64338.1 (Cytochrome c oxidase subunit 3); OON64341.1 (Cytochrome c oxidase subunit I); OON64342.1 (Cytochrome c oxidase subunit II); OON60488.1 (Peptidase M16); OON60549.1 (Cytochrome c oxidase subunit I); OON60550.1 (Cytochrome C oxidase subunit II); OON61273.1 (Derived by automated computational analysis using gene prediction meth); OON60791.1 (NADH-quinone oxidoreductase subunit F); OON59692.1 ((2Fe-2S)-binding protein); OON59700.1 (Peptidase M16); OON60034.1 (NAD-dependent dehydratase); OON59219.1 (Monovalent cation/H+ antiporter subunit A); OON59256.1 (NmrA family transcriptional regulator); OON59402.1 (Ferredoxin); OON59565.1 (Cytochrome c1); OON59566.1 (Cytochrome b); OON59567.1 (Ubiquinol-cytochrome c reductase iron-sulfur subunit); OON59126.1 (Alpha/beta hydrolase); OON59060.1 (Alpha/beta hydrolase) -> Oxidative phosphorylation, and NmrA-like family
OON62121.1 (Peptidase M16); OON62122.1 (Peptidase M16); nuoA (NADH-quinone oxidoreductase subunit A); nuoB (NADH dehydrogenase); nuoC (NADH-quinone oxidoreductase subunit C); nuoD (NADH dehydrogenase); OON62134.1 (NADH-quinone oxidoreductase subunit E); OON62135.1 (NADH-quinone oxidoreductase subunit F); OON62136.1 (NADH-quinone oxidoreductase subunit G); nuoH (NADH-quinone oxidoreductase subunit H); nuoI (NADH-quinone oxidoreductase subunit I); OON62139.1 (NADH:ubiquinone oxidoreductase subunit J); nuoK (NADH-quinone oxidoreductase subunit K); OON62141.1 (NADH-quinone oxidoreductase subunit L); OON62142.1 (NADH-quinone oxidoreductase subunit M); nuoN (NADH-quinone oxidoreductase subunit N); OON62154.1 (Derived by automated computational analysis using gene prediction meth); OON62441.1 (Hypothetical protein); OON64650.1 (NmrA family transcriptional regulator); OON63925.1 (Pseudouridine synthase); ctaB (Protoheme IX farnesyltransferase); OON64338.1 (Cytochrome c oxidase subunit 3); OON64341.1 (Cytochrome c oxidase subunit I); OON64342.1 (Cytochrome c oxidase subunit II); OON60488.1 (Peptidase M16); OON60549.1 (Cytochrome c oxidase subunit I); OON60550.1 (Cytochrome C oxidase subunit II); OON61273.1 (Derived by automated computational analysis using gene prediction meth); OON60791.1 (NADH-quinone oxidoreductase subunit F); OON59692.1 ((2Fe-2S)-binding protein); OON59700.1 (Peptidase M16); OON60034.1 (NAD-dependent dehydratase); OON59219.1 (Monovalent cation/H+ antiporter subunit A); OON59256.1 (NmrA family transcriptional regulator); OON59402.1 (Ferredoxin); OON59565.1 (Cytochrome c1); OON59566.1 (Cytochrome b); OON59567.1 (Ubiquinol-cytochrome c reductase iron-sulfur subunit) -> Oxidative phosphorylation
OON62121.1 (Peptidase M16); OON62122.1 (Peptidase M16); nuoA (NADH-quinone oxidoreductase subunit A); nuoB (NADH dehydrogenase); nuoC (NADH-quinone oxidoreductase subunit C); nuoD (NADH dehydrogenase); OON62134.1 (NADH-quinone oxidoreductase subunit E); OON62135.1 (NADH-quinone oxidoreductase subunit F); OON62136.1 (NADH-quinone oxidoreductase subunit G); nuoH (NADH-quinone oxidoreductase subunit H); nuoI (NADH-quinone oxidoreductase subunit I); OON62139.1 (NADH:ubiquinone oxidoreductase subunit J); nuoK (NADH-quinone oxidoreductase subunit K); OON62141.1 (NADH-quinone oxidoreductase subunit L); OON62142.1 (NADH-quinone oxidoreductase subunit M); nuoN (NADH-quinone oxidoreductase subunit N); OON62154.1 (Derived by automated computational analysis using gene prediction meth); OON62441.1 (Hypothetical protein); ctaB (Protoheme IX farnesyltransferase); OON64338.1 (Cytochrome c oxidase subunit 3); OON64341.1 (Cytochrome c oxidase subunit I); OON64342.1 (Cytochrome c oxidase subunit II); OON60549.1 (Cytochrome c oxidase subunit I); OON60550.1 (Cytochrome C oxidase subunit II); OON61273.1 (Derived by automated computational analysis using gene prediction meth); OON60791.1 (NADH-quinone oxidoreductase subunit F); OON59692.1 ((2Fe-2S)-binding protein); OON60034.1 (NAD-dependent dehydratase); OON59219.1 (Monovalent cation/H+ antiporter subunit A); OON59402.1 (Ferredoxin); OON59565.1 (Cytochrome c1); OON59566.1 (Cytochrome b); OON59567.1 (Ubiquinol-cytochrome c reductase iron-sulfur subunit) -> Oxidoreduction-driven active transmembrane transporter activity, and Quinone
OON62121.1 (Peptidase M16); OON62122.1 (Peptidase M16); nuoA (NADH-quinone oxidoreductase subunit A); nuoB (NADH dehydrogenase); nuoC (NADH-quinone oxidoreductase subunit C); nuoD (NADH dehydrogenase); OON62134.1 (NADH-quinone oxidoreductase subunit E); OON62135.1 (NADH-quinone oxidoreductase subunit F); OON62136.1 (NADH-quinone oxidoreductase subunit G); nuoH (NADH-quinone oxidoreductase subunit H); nuoI (NADH-quinone oxidoreductase subunit I); OON62139.1 (NADH:ubiquinone oxidoreductase subunit J); nuoK (NADH-quinone oxidoreductase subunit K); OON62141.1 (NADH-quinone oxidoreductase subunit L); OON62142.1 (NADH-quinone oxidoreductase subunit M); nuoN (NADH-quinone oxidoreductase subunit N); OON62441.1 (Hypothetical protein); OON60034.1 (NAD-dependent dehydratase); OON59219.1 (Monovalent cation/H+ antiporter subunit A); OON59402.1 (Ferredoxin); OON59565.1 (Cytochrome c1); OON59567.1 (Ubiquinol-cytochrome c reductase iron-sulfur subunit) -> Quinone, and Proton-conducting membrane transporter
nuoA (NADH-quinone oxidoreductase subunit A); nuoB (NADH dehydrogenase); nuoC (NADH-quinone oxidoreductase subunit C); nuoD (NADH dehydrogenase); OON62134.1 (NADH-quinone oxidoreductase subunit E); OON62135.1 (NADH-quinone oxidoreductase subunit F); OON62136.1 (NADH-quinone oxidoreductase subunit G); nuoH (NADH-quinone oxidoreductase subunit H); nuoI (NADH-quinone oxidoreductase subunit I); OON62139.1 (NADH:ubiquinone oxidoreductase subunit J); nuoK (NADH-quinone oxidoreductase subunit K); OON62141.1 (NADH-quinone oxidoreductase subunit L); OON62142.1 (NADH-quinone oxidoreductase subunit M); nuoN (NADH-quinone oxidoreductase subunit N); OON62441.1 (Hypothetical protein); OON59219.1 (Monovalent cation/H+ antiporter subunit A) -> Quinone, and Proton-conducting membrane transporter
nuoA (NADH-quinone oxidoreductase subunit A); nuoB (NADH dehydrogenase); nuoD (NADH dehydrogenase); OON62134.1 (NADH-quinone oxidoreductase subunit E); OON62135.1 (NADH-quinone oxidoreductase subunit F); OON62136.1 (NADH-quinone oxidoreductase subunit G); nuoH (NADH-quinone oxidoreductase subunit H); OON62139.1 (NADH:ubiquinone oxidoreductase subunit J); nuoK (NADH-quinone oxidoreductase subunit K); OON62142.1 (NADH-quinone oxidoreductase subunit M) -> Quinone
OON62121.1 (Peptidase M16); OON62122.1 (Peptidase M16); OON60034.1 (NAD-dependent dehydratase); OON59402.1 (Ferredoxin); OON59565.1 (Cytochrome c1); OON59567.1 (Ubiquinol-cytochrome c reductase iron-sulfur subunit) -> Mixed, incl. Peptidase M16, N-terminal, and Rieske iron-sulphur protein, C-terminal
OON62154.1 (Derived by automated computational analysis using gene prediction meth); ctaB (Protoheme IX farnesyltransferase); OON64338.1 (Cytochrome c oxidase subunit 3); OON64341.1 (Cytochrome c oxidase subunit I); OON64342.1 (Cytochrome c oxidase subunit II); OON60549.1 (Cytochrome c oxidase subunit I); OON60550.1 (Cytochrome C oxidase subunit II); OON61273.1 (Derived by automated computational analysis using gene prediction meth); OON60791.1 (NADH-quinone oxidoreductase subunit F); OON59692.1 ((2Fe-2S)-binding protein); OON59566.1 (Cytochrome b) -> Mixed, incl. Respiratory chain, and Copper centre Cu(A)
